Pathway: One carbon pool by folate - Jeotgalibacillus sp. 10bf12
KEGG pathway jeb00670
Organism: Jeotgalibacillus sp. 10bf12
The steps and any description are KEGG's general ones. This genome's genes are matched to them by orthology.
Only part of this genome's gene assignments is listed here.
Class: Metabolism > Metabolism of cofactors and vitamins

Reactions:
* L-Methionine => S-Adenosyl-L-methionine. Orthophosphate + Diphosphate + S-Adenosyl-L-methionine <=> ATP + L-Methionine + H2O (R00177, EC 2.5.1.6). Catalysed by S-adenosylmethionine synthetase: metK (DH10bf12_16100).
* Tetrahydrofolate <=> 5,10-Methylenetetrahydrofolate. [Protein]-S8-aminomethyldihydrolipoyllysine + Tetrahydrofolate <=> Dihydrolipoylprotein + 5,10-Methylenetetrahydrofolate + Ammonia (R04125, EC 2.1.2.10). Catalysed by glycine cleavage system T protein (aminomethyltransferase): gcvT (DH10bf12_14130).
* 5,10-Methenyltetrahydrofolate => Folinic acid. Folinic acid <=> 5,10-Methenyltetrahydrofolate + H2O (R02300, EC 2.1.2.10). Catalysed by glycine cleavage system T protein (aminomethyltransferase): gcvT.
* L-Homocysteine => L-Methionine. S-Methyl-L-methionine + L-Homocysteine <=> 2 L-Methionine (R11063, EC 2.1.1.10). Catalysed by homocysteine S-methyltransferase: mmuM (DH10bf12_03445).

Other genes on the map:
* lpdA (DH10bf12_11220): dihydrolipoyl dehydrogenase [K00382; EC 1.8.1.4]
* lpdA (DH10bf12_13930): dihydrolipoyl dehydrogenase [K00382; EC 1.8.1.4]
